Pathway: Ether lipid metabolism - Battus philenor (pipe-vine swallowtail)
KEGG pathway bphi00565
Organism: Battus philenor (pipe-vine swallowtail) (Eukaryotes > Animals > Insects > Lepidoptera)
Derived from the reference map by orthology, which does not show that the pathway is active here.
Class: Metabolism > Lipid metabolism

## Reactions
  1-(1-Alkenyl)-sn-glycero-3-phosphocholine => sn-Glycero-3-phosphocholine. 1-(1-Alkenyl)-sn-glycero-3-phosphocholine + H2O <=> Aldehyde + sn-Glycero-3-phosphocholine (R02745, EC 3.3.2.2). Catalysed by alkenylglycerophosphocholine hydrolase: 137923797.
  sn-Glycero-3-phosphoethanolamine => 1-(1-Alkenyl)-sn-glycero-3-phosphoethanolamine. 1-(1-Alkenyl)-sn-glycero-3-phosphoethanolamine + H2O <=> Aldehyde + sn-Glycero-3-phosphoethanolamine (R03415, EC 3.3.2.2). Catalysed by alkenylglycerophosphocholine hydrolase: 137923797.
  O-1-Alk-1-enyl-2-acyl-sn-glycero-3-phosphoethanolamine => 1-(1-Alkenyl)-sn-glycero-3-phosphoethanolamine. O-1-Alk-1-enyl-2-acyl-sn-glycero-3-phosphoethanolamine + H2O <=> 1-(1-Alkenyl)-sn-glycero-3-phosphoethanolamine + Carboxylate (R07379, EC 3.1.1.4). Catalysed by secretory phospholipase A2: GXIVsPLA2 (137918701), 137924387, 137926134, 137926274, 137927135; phospholipase B1, membrane-associated: 137931858; calcium-independent phospholipase A2: iPLA2-VIA (137919111).
  O-1-Alk-1-enyl-2-acyl-sn-glycero-3-phosphoethanolamine <=> 1-Alkenyl-2-acylglycerol. O-1-Alk-1-enyl-2-acyl-sn-glycero-3-phosphoethanolamine + CMP <=> 1-Alkenyl-2-acylglycerol + CDP-ethanolamine (R07384, EC 2.7.8.1). Catalysed by ethanolaminephosphotransferase: 137925527, 137925587, 137932719; choline/ethanolamine phosphotransferase: bbc (137929038).
  O-1-Alk-1-enyl-2-acyl-sn-glycero-3-phosphoethanolamine => 2-Acyl-1-(1-alkenyl)-sn-glycero-3-phosphate. O-1-Alk-1-enyl-2-acyl-sn-glycero-3-phosphoethanolamine + H2O <=> 2-Acyl-1-(1-alkenyl)-sn-glycero-3-phosphate + Ethanolamine (R07385, EC 3.1.4.4). Catalysed by phospholipase D1/2: Pld (137929044); phospholipase D3/4: 137933679.
  1-Alkyl-2-acetyl-sn-glycerol => 2-Acetyl-1-alkyl-sn-glycero-3-phosphocholine. CDP-choline + 1-Alkyl-2-acetyl-sn-glycerol <=> CMP + 2-Acetyl-1-alkyl-sn-glycero-3-phosphocholine (R04321, EC 2.7.8.2). Catalysed by choline/ethanolamine phosphotransferase: bbc.
  2-Acetyl-1-alkyl-sn-glycero-3-phosphocholine => 1-Organyl-2-lyso-sn-glycero-3-phosphocholine. 2-Acetyl-1-alkyl-sn-glycero-3-phosphocholine + H2O <=> 1-Organyl-2-lyso-sn-glycero-3-phosphocholine + Acetate (R04452, EC 3.1.1.47). Catalysed by platelet-activating factor acetylhydrolase IB subunit alpha: Lis-1 (137933129); platelet-activating factor acetylhydrolase IB subunit beta/gamma: Paf-AHalpha (137922272).
  1-Organyl-2-lyso-sn-glycero-3-phosphocholine => 2-Acetyl-1-alkyl-sn-glycero-3-phosphocholine. Acetyl-CoA + 1-Organyl-2-lyso-sn-glycero-3-phosphocholine <=> CoA + 2-Acetyl-1-alkyl-sn-glycero-3-phosphocholine (R03437, EC 2.3.1.67). Catalysed by lysophosphatidylcholine acyltransferase / lyso-PAF acetyltransferase: LPCAT (137919441).
  1-Organyl-2-lyso-sn-glycero-3-phosphocholine => 1-Radyl-2-acyl-sn-glycero-3-phosphocholine. Acyl-CoA + 1-Organyl-2-lyso-sn-glycero-3-phosphocholine <=> CoA + 1-Radyl-2-acyl-sn-glycero-3-phosphocholine (R03438, EC 2.3.1.23). Catalysed by lysophosphatidylcholine acyltransferase / lyso-PAF acetyltransferase: LPCAT.
  1-Radyl-2-acyl-sn-glycero-3-phosphocholine => 1-Organyl-2-lyso-sn-glycero-3-phosphocholine. 1-Radyl-2-acyl-sn-glycero-3-phosphocholine + H2O <=> 1-Organyl-2-lyso-sn-glycero-3-phosphocholine + Carboxylate (R07387, EC 3.1.1.4). Catalysed by secretory phospholipase A2: GXIVsPLA2, 137924387, 137926134, 137926274, 137927135; phospholipase B1, membrane-associated: 137931858; calcium-independent phospholipase A2: iPLA2-VIA.
  2-Acyl-1-alkyl-sn-glycero-3-phosphate => 1-Alkyl-2-acylglycerol. 2-Acyl-1-alkyl-sn-glycero-3-phosphate + H2O <=> 1-Alkyl-2-acylglycerol + Orthophosphate (R04162, EC 3.1.3.4). Catalysed by phospholipid phosphatase: 137921353, 137921493, 137921497, 137921533, 137921569, 137921585.
  1-Alkyl-2-acylglycerol => 1-Alkyl-2-acylglycerophosphoethanolamine. CDP-ethanolamine + 1-Alkyl-2-acylglycerol <=> CMP + 1-Alkyl-2-acylglycerophosphoethanolamine (R06364, EC 2.7.8.1). Catalysed by ethanolaminephosphotransferase: 137925527, 137925587, 137932719; choline/ethanolamine phosphotransferase: bbc.
  1-Alkyl-2-acylglycerophosphoethanolamine => O-1-Alk-1-enyl-2-acyl-sn-glycero-3-phosphoethanolamine. 1-Alkyl-2-acylglycerophosphoethanolamine + 2 Ferrocytochrome b5 + Oxygen + 2 H+ <=> O-1-Alk-1-enyl-2-acyl-sn-glycero-3-phosphoethanolamine + 2 Ferricytochrome b5 + 2 H2O (R04571, EC 1.14.19.77). Catalysed by plasmanylethanolamine desaturase: Kua (137922092).
  1-Alkyl-2-acylglycerol => 1-Radyl-2-acyl-sn-glycero-3-phosphocholine. 1-Alkyl-2-acylglycerol + CDP-choline <=> 1-Radyl-2-acyl-sn-glycero-3-phosphocholine + CMP (R07389, EC 2.7.8.2). Catalysed by choline/ethanolamine phosphotransferase: bbc.
  Acylglycerone phosphate => O-Alkylglycerone phosphate. Acylglycerone phosphate + Long-chain alcohol <=> O-Alkylglycerone phosphate + Long-chain acid anion (R04311, EC 2.5.1.26). Catalysed by alkyldihydroxyacetonephosphate synthase: Agps (137932144).
